# RNA processing > organelle machinery > RNA modification > C-to-U RNA editing > PPR-type RNA editing factor activities > RNA editing factor (PDM2)

Organism: Digitaria exilis
Source: MapMan bin assignment (PLAZA 5.0)

Genes assigned to this bin (2):
- Dexi5A01G0017630
- Dexi5B01G0017940

Identifier: 16.11.3.3.4.60
Parent bin: RNA processing > organelle machinery > RNA modification > C-to-U RNA editing > PPR-type RNA editing factor activities
